Organism: Actibacterium atlanticum. Proteins placed by automatic annotation (unreviewed entries).

Sub-pathway: GMP from guanine
Step 1 of 1: hypoxanthine phosphoribosyltransferase (EC 2.4.2.8); xanthine phosphoribosyltransferase (EC 2.4.2.22). Genes: gpt (ATO10_01645, A0A058ZP98)
  GMP + diphosphate = guanine + 5-phospho-alpha-D-ribose 1-diphosphate [RHEA:25424]
  IMP + diphosphate = hypoxanthine + 5-phospho-alpha-D-ribose 1-diphosphate [RHEA:17973]
  XMP + diphosphate = xanthine + 5-phospho-alpha-D-ribose 1-diphosphate [RHEA:10800]

Pathway: GMP biosynthesis via salvage pathway (purine metabolism) in Actibacterium atlanticum.
